Organism: Homo sapiens

Components:
- MORN2 (MORN repeat-containing protein 2, UniProt Q502X0)
- CCDC120 (Coiled-coil domain-containing protein 120, UniProt Q96HB5)

hu.MAP: huMAP3_07220.1
Evidence: machine learning method evidence used in automatic assertion (ECO:0008004)

Complex: Predicted complex CCDC120-MORN2
Complex Portal accession: CPX-20742